Nucleotide salvage pathway in Gordonia terrae NBRC 100016
Subsystem of AGORA2 Gordonia terrae NBRC 100016, a genome-scale metabolic model of Gordonia terrae NBRC 100016, version 2.01. It holds 4 reactions and 6 genes.
Reactions are grouped by the subsystem they have in other AGORA2 strains.

reaction | equation | compartment | EC | gene rule | PMID
Adenine Phosphoribosyltransferase | Adenine + 5-Phospho-alpha-D-ribose 1-diphosphate → AMP + Diphosphate | cytoplasm | 2.4.2.7, 2.4.2.8 | g.241256.CDS.378 | -
Guanine Phosphoribosyltransferase | Guanine + 5-Phospho-alpha-D-ribose 1-diphosphate → GMP + Diphosphate | cytoplasm | 2.4.2.22, 2.4.2.7, 2.4.2.8 | g.241256.CDS.3901 or g.241256.CDS.1830 | -
Hypoxanthine Phosphoribosyltransferase (Hypoxanthine) | Hypoxanthine + 5-Phospho-alpha-D-ribose 1-diphosphate → IMP + Diphosphate | cytoplasm | 2.4.2.8 | g.241256.CDS.3901 | -
uracil phosphoribosyltransferase | 5-Phospho-alpha-D-ribose 1-diphosphate + uracil → Diphosphate + UMP | cytoplasm | 2.4.2.9 | g.241256.CDS.297 and (g.241256.CDS.3147 or g.241256.CDS.297 or g.241256.CDS.682) | -

Genes: g.241256.CDS.378, g.241256.CDS.3901, g.241256.CDS.1830, g.241256.CDS.297, g.241256.CDS.3147, g.241256.CDS.682